Protein modification > lipidation > glycophosphatidylinositol (GPI) anchor addition > GPI pre-assembly > mannosyltransferase-III (PIG-B)
Vanilla planifolia, MapMan bin assignment (PLAZA 5.0)

Identifier: 18.3.4.1.5
Parent bin: Protein modification > lipidation > glycophosphatidylinositol (GPI) anchor addition > GPI pre-assembly

Genes assigned to this bin (1):
- HPP92_021127
